Organism: Elaeis guineensis
Source: MapMan bin assignment (PLAZA 5.0)

Genes assigned to this bin (4):
p5.00_sc00010_p0146, p5.00_sc00042_p0126, p5.00_sc00080_p0045, p5.00_sc00218_p0005

MapMan bin: Protein biosynthesis > ribosome biogenesis > small ribosomal subunit (SSU) > SSU proteome > component RPS11
Identifier: 17.1.3.1.12
Parent bin: Protein biosynthesis > ribosome biogenesis > small ribosomal subunit (SSU) > SSU proteome
